Caprolactam degradation - Pseudomonas mediterranea
KEGG pathway pmed00930
Organism: Pseudomonas mediterranea (Prokaryotes > Bacteria > other Gammaproteobacteria > Pseudomonas)
The steps and any description are KEGG's general ones. This genome's genes are matched to them by orthology.
Class: Metabolism > Xenobiotics biodegradation and metabolism

Reactions
  epsilon-Caprolactone => 6-Hydroxyhexanoic acid. epsilon-Caprolactone + H2O <=> 6-Hydroxyhexanoic acid (R03751, EC 3.1.1.17). Catalysed by gluconolactonase: E3Z27_14235, E3Z27_17560.
  5-Carboxy-2-pentenoyl-CoA => (3S)-3-Hydroxyadipyl-CoA. 5-Carboxy-2-pentenoyl-CoA + H2O <=> (3S)-3-Hydroxyadipyl-CoA (R06942, EC 4.2.1.17). Catalysed by enoyl-CoA hydratase: E3Z27_14875; 3-hydroxyacyl-CoA dehydrogenase / enoyl-CoA hydratase / 3-hydroxybutyryl-CoA epimerase: E3Z27_19470; 3-hydroxyacyl-CoA dehydrogenase / enoyl-CoA hydratase / 3-hydroxybutyryl-CoA epimerase / enoyl-CoA isomerase: fadB (E3Z27_09295).
  (3S)-3-Hydroxyadipyl-CoA => 3-Oxoadipyl-CoA. (3S)-3-Hydroxyadipyl-CoA + NAD+ <=> 3-Oxoadipyl-CoA + NADH + H+ (R06941, EC 1.1.1.35). Catalysed by 3-hydroxyacyl-CoA dehydrogenase / enoyl-CoA hydratase / 3-hydroxybutyryl-CoA epimerase: E3Z27_19470; 3-hydroxyacyl-CoA dehydrogenase / enoyl-CoA hydratase / 3-hydroxybutyryl-CoA epimerase / enoyl-CoA isomerase: fadB.
  Cyclohexyl isocyanide => N-Cyclohexylformamide. N-Cyclohexylformamide <=> Cyclohexyl isocyanide + H2O (R05771, EC 4.2.1.103). Catalysed by cyclohexyl-isocyanide hydratase: E3Z27_19160.
